Pathway: Taurine and hypotaurine metabolism - Phaeodactylum tricornutum
KEGG pathway pti00430
Organism: Phaeodactylum tricornutum (Eukaryotes > Protists > Stramenopiles > Diatoms)
The steps and any description are KEGG's general ones. This genome's genes are matched to them by orthology.
Class: Metabolism > Metabolism of other amino acids

Reactions
L-Glutamate => 2-Oxoglutarate. L-Glutamate + NAD+ + H2O <=> 2-Oxoglutarate + Ammonia + NADH + H+ (R00243, EC 1.4.1.2). Catalysed by glutamate dehydrogenase: PHATRDRAFT_45239.
Taurine => 5-L-Glutamyl-taurine. (5-L-Glutamyl)-peptide + Taurine <=> Peptide + 5-L-Glutamyl-taurine (R01687, EC 2.3.2.2). Catalysed by gamma-glutamyltranspeptidase / glutathione hydrolase: PHATRDRAFT_19513, PHATRDRAFT_44775.
